Path2Models BMID000000142580: Dioxin degradation
Organism: Thermus sp. CCB_US3_UF1
8 reactions and 5 genes.
The model assigns no subsystems; reactions are grouped by the KEGG pathway of their KEGG reaction, so a group may be only a fragment of its pathway. Arrows are two-way because the pipeline did not curate directions.

reaction | equation | compartment | EC | gene rule | PMID
MNXR3976_i: R02601 | H2O + 2-Hydroxy-2,4-pentadienoate <=> 4-hydroxy-2-oxopentanoate | intracellular | 4.2.1.-, 4.2.1.80 | TCCBUS3UF1_13020 | -
MNXR2997_i: 4-hydroxy-2-oxopentanoate pyruvate-lyase (acetaldehyde-forming) | pyruvate + acetaldehyde <=> 4-hydroxy-2-oxopentanoate | intracellular | 4.1.3.39 | TCCBUS3UF1_13060 | -
MNXR353_i: acetaldehyde:NAD+ oxidoreductase (CoA-acetylating) | H(+) + NADH(2-) + acetyl-CoA(4-) <=> CoA + acetaldehyde + NAD(+) | intracellular | 1.2.1.10 | TCCBUS3UF1_13070 | -
MNXR6788_i: biphenyl,NADH2:oxygen oxidoreductase (2,3-hydroxylating) | H(+) + NADH(2-) + biphenyl + dioxygen <=> (1S,2R)-3-phenylcyclohexa-3,5-diene-1,2-diol + NAD(+) | intracellular | 1.14.12.18 | TCCBUS3UF1_19430 | -
MNXR15995_i: biphenyl,NADH:oxygen oxidoreductase (2,3-hydroxylating) | H(+) + biphenyl + dioxygen + NADPH <=> (1S,2R)-3-phenylcyclohexa-3,5-diene-1,2-diol + NADP(+) | intracellular | 1.14.12.18 | TCCBUS3UF1_19430 | -
MNXR15994_i: R05262 | H(+) + dioxygen + NADPH + 4-chlorobiphenyl <=> NADP(+) + (1S,2R)-3-(4-chlorophenyl)cyclohexa-3,5-diene-1,2-diol | intracellular | 1.14.12.18 | TCCBUS3UF1_19430 | -
MNXR15993_i: biphenyl,NADH:oxygen oxidoreductase (2,3-hydroxylating) | H(+) + NADH(2-) + dioxygen + 4-chlorobiphenyl <=> (1S,2R)-3-(4-chlorophenyl)cyclohexa-3,5-diene-1,2-diol + NAD(+) | intracellular | 1.14.12.18 | TCCBUS3UF1_19430 | -
MNXR59574_i: R03966 | (3E)-2-oxohex-3-enedioate <=> (3E)-2-oxohex-3-enedioate | intracellular | 5.3.2.-, 5.3.2.6 | TCCBUS3UF1_13050 | -